Glycine biosynthesis in Rasiella rasia

Class: Amino-acid biosynthesis. Proteins placed by automatic annotation (unreviewed entries).

Sub-pathway: glycine from L-serine
Step 1 of 1: glycine hydroxymethyltransferase (EC 2.1.2.1). Genes: glyA (G5B37_04145, A0A6G6GJP4)
  (6R)-5,10-methylene-5,6,7,8-tetrahydrofolate + glycine + H2O = (6S)-5,6,7,8-tetrahydrofolate + L-serine [RHEA:15481]
